Organism: Hathewaya histolytica NCTC503, genome GCF_901482605.1 (Clostridia); 2 of 4 orthologous groups of one pathway present.

- ProC, Pyrroline-5-carboxylate reductase (COG0345; EC 1.5.1.2): FGL08_RS11250 (WP_138210880.1, 270 aa)
  (1) L-proline + NAD(+) = (S)-1-pyrroline-5-carboxylate + NADH + 2 H(+). (2) L-proline + NADP(+) = (S)-1-pyrroline-5-carboxylate + NADPH + 2 H(+)
- OCDMu, Ornithine cyclodeaminase (COG2423; EC 4.3.1.12): FGL08_RS12800 (WP_138211146.1, 323 aa)
  L-ornithine = L-proline + NH4(+)
Not found in this genome: ProB (COG0263), ProA (COG0014)

Pathway or system: Proline biosynthesis.
